SHH
Organism: Homo sapiens
Modification: phosphorylation
Evidence: text mining, prediction, high-throughput screens or automatic expansion of pathway diagrams; not curated as such by hand; the effect may be indirect
Protein name: Sonic hedgehog protein

Proteins and sites reported downstream:
MAP2K1: Ser218 [NCI-PID; PMID 16424016]; Ser222 [NCI-PID; PMID 16424016]
MDM2: Ser166 [REACH; PMID 21437245]
PPARG: Ser112 [REACH; PMID 30573683]
PTK2: Tyr397 [REACH; PMID 24533083]
SRC: Tyr419 [Sparser; PMID 23335293]